Photosynthesis > photophosphorylation > chlororespiration > NADH dehydrogenase-like (NDH) complex > subcomplex B > component PnsB2/NDF2
Durio zibethinus, MapMan bin assignment (PLAZA 5.0)

Identifier: 1.1.8.1.3.2
Parent bin: Photosynthesis > photophosphorylation > chlororespiration > NADH dehydrogenase-like (NDH) complex > subcomplex B

Genes assigned to this bin (1):
- Duzib128G1885
